A KEGG organism pathway
Organism: Aphis gossypii (cotton aphid) (Eukaryotes > Animals > Insects > other Insecta)
Genes are placed on KEGG's reference pathway by orthology. The organism may not use every step.

## Interactions and regulation (reference wiring, genes placed by orthology)
  Key: -> activation, -| inhibition, => induced expression, =| repressed expression, --- binding, -+- dissociation, ..> indirect effect, -/- lost interaction, ... state change.
  114122948 [XKR4_6_7] ... Phosphatidylserine
  114125064 [DRS2]/114129463 [DRS2] --- CDC50
  114125064 [DRS2]/114129463 [DRS2] ... Phosphatidylserine
  114127984 [CALR] --- LRP1
  hop phosphorylates rl
  Dsor1 phosphorylates rl
  rl => SERCA (indirect effect)
  SERCA -| CaMKII (indirect effect)
  CaMKII phosphorylates 114125078 [P38]
  114125078 [P38] phosphorylates MAPk-Ak2
  Crk -> mbc (binding/association)
  mbc -> Mtl/114119852 [RAC1]/114128170 [RAC1]
  Ced-12 --- mbc
  Rab5 --- Vps8 group (Vps8, Vps11, Vps16A, dor, car)
  Mkp3 -| rl
  NAD+ -> Sirt1
  Sirt1 -> exd
  Vps11 group (Vps11, Vps16A, dor, car, Vps39, lt) --- 114122618 [RAB7A]/114122637 [RAB7A]

## Genes
  126551199: caspase-1-like [K04397; EC 3.4.22.60]
  114123198: sphingosine kinase 2-like isoform X1 [K04718; EC 2.7.1.91]
  iPLA2-VIA (114132376): 85/88 kDa calcium-independent phospholipase A2 [K16343; EC 3.1.1.4]
  Tace (114130986): ADAM 17-like protease isoform X1 [K06059; EC 3.4.24.86]
  kuz (114130150): disintegrin and metalloproteinase domain-containing protein 10 isoform X1 [K06704; EC 3.4.24.81]
  114132195: disintegrin and metalloproteinase domain-containing protein 10 [K06704; EC 3.4.24.81]
  114121136: hypoxia-inducible factor 1-alpha-like [K08268]
  tgo (114121344): aryl hydrocarbon receptor nuclear translocator homolog isoform X3 [K09097]
  hop (114128558): tyrosine-protein kinase hopscotch [K04447; EC 2.7.10.2]
  rl (114126775): mitogen-activated protein kinase 1 [K04371; EC 2.7.11.24]
  usp (114130882): retinoic acid receptor RXR-alpha-B isoform X1 [K08524]
  Dsor1 (114126955): dual specificity mitogen-activated protein kinase kinase dSOR1 [K04368; EC 2.7.12.2]
  CrebB (114126510): cyclic AMP-responsive element-binding protein 1 isoform X1 [K05870]
  SERCA (114131153): calcium-transporting ATPase sarcoplasmic/endoplasmic reticulum type isoform X1 [K05853; EC 7.2.2.10]
  CaMKII (114127462): calcium/calmodulin-dependent protein kinase type II alpha chain [K04515; EC 2.7.11.17]
  114125078: mitogen-activated protein kinase p38b-like isoform X1 [K04441; EC 2.7.11.24]
  MAPk-Ak2 (114129461): MAP kinase-activated protein kinase 2 [K04443; EC 2.7.11.1]
  Mkp3 (114124385): dual specificity protein phosphatase Mpk3 [K04459; EC 3.1.3.16, 3.1.3.48]
  114122948: XK-related protein 6 [K26811]
  114125064: probable phospholipid-transporting ATPase IA isoform X1 [K14802; EC 7.6.2.1]
  114129463: probable phospholipid-transporting ATPase IA isoform X1 [K14802; EC 7.6.2.1]
  CDC50 (114126075): cell cycle control protein 50A [K26935]
  Fak (114130920): focal adhesion kinase 1 isoform X4 [K05725; EC 2.7.10.2]
  Crk (114128960): adapter molecule Crk [K04438]
  Ced-12 (114127451): engulfment and cell motility protein 1 [K12366]
  mbc (114125314): dedicator of cytokinesis protein 1 isoform X1 [K13708]
  114119852: ras-related protein Rac1 [K04392]
  Mtl (114121823): ras-related C3 botulinum toxin substrate 1 [K04392]
  114128170: ras-like GTP-binding protein RhoL [K04392]
  114127984: calreticulin [K08057]
  LRP1 (114124053): low-density lipoprotein receptor-related protein 1 [K04550]
  114119119: protein draper-like [K24068]
  Rab5 (114128959): ras-related protein Rab-5C [K07888]
  Vps8 (114128081): vacuolar protein sorting-associated protein 8 homolog [K20178]
  Vps11 (114128576): vacuolar protein sorting-associated protein 11 homolog [K20179]
  Vps16A (114127408): vacuolar protein sorting-associated protein 16 homolog [K20180]
  dor (114119613): vacuolar protein sorting-associated protein 18 homolog [K20181]
  car (114126012): vacuolar protein sorting-associated protein 33A [K20182]
  Rab14 (114122270): ras-related protein Rab-14 [K07881]
  Vps39 (114119401): vam6/Vps39-like protein isoform X1 [K20183]
  lt (114119072): vacuolar protein sorting-associated protein 41 homolog [K20184]
  114122618: ras-related protein Rab-7a-like [K07897; EC 3.6.5.2]
  114122637: uncharacterized protein LOC114122637 [K07897; EC 3.6.5.2]
  114127502: ornithine decarboxylase 1-like [K01581; EC 4.1.1.17]
  whd (114124632): carnitine O-palmitoyltransferase 1, liver isoform isoform X1 [K08765; EC 2.3.1.21]
  RFeSP (114122434): cytochrome b-c1 complex subunit Rieske, mitochondrial [K00411; EC 7.1.1.8]
  Sirt1 (114128361): NAD-dependent protein deacetylase sirtuin-1 isoform X1 [K11411; EC 2.3.1.286]
  exd (114130009): homeobox protein extradenticle isoform X1 [K09355]
  114123958: gastric triacylglycerol lipase-like [K01052; EC 3.1.1.13]
  114130747: lipase 3-like [K01052; EC 3.1.1.13]
  114131115: lipase 3-like [K01052; EC 3.1.1.13]
  114131763: phospholipase A2 group XV-like [K06129; EC 3.1.1.5]
  114119127: solute carrier family 2, facilitated glucose transporter member 1-like isoform X1 [K07299]
  Glut1 (114120045): glucose transporter type 1 isoform X1 [K07299]
  114120484: solute carrier family 2, facilitated glucose transporter member 1-like isoform X4 [K07299]
  114125542: tyrosine-protein phosphatase non-receptor type 11-like [K07293; EC 3.1.3.48]

This pathway is Efferocytosis - Aphis gossypii (cotton aphid).
KEGG pathway ags04148
Class: Cellular Processes > Transport and catabolism
